Organism: Allium sativum
Source: MapMan bin assignment (PLAZA 5.0)

Genes assigned to this bin (3):
- Asa0G04939
- Asa4G05346
- Asa4G05347

MapMan bin: Protein homeostasis > protein quality control > ER Quality Control (ERQC) machinery > calnexin/calreticulin chaperone system > CNX-CRT cycle > lectin chaperone (CNX)
Identifier: 19.1.1.1.1.1
Parent bin: Protein homeostasis > protein quality control > ER Quality Control (ERQC) machinery > calnexin/calreticulin chaperone system > CNX-CRT cycle
